Cell cycle - Caulobacter - Allostella sp. ATCC 35155
KEGG pathway stel04112
Organism: Allostella sp. ATCC 35155 (Prokaryotes > Bacteria > Alphaproteobacteria > Allostella)
Derived from the reference map by orthology, which does not show that the pathway is active here.
Class: Cellular Processes > Cell growth and death

Interactions and regulation (reference wiring, genes placed by orthology)
Key: -> activation, -| inhibition, => induced expression, =| repressed expression, --- binding, -+- dissociation, ..> indirect effect, -/- lost interaction, ... state change.
dnaA => STAQ_06790 [gcrA]; STAQ_20910 [dnaB]
STAQ_06790 [gcrA] =| STAQ_20910 [dnaB]
lon -| STAQ_49680 [ccrM]

Genes
lon (STAQ_24550): Lon protease [K01338; EC 3.4.21.53]
clpP (STAQ_24570): ATP-dependent Clp protease proteolytic subunit [K01358; EC 3.4.21.92]
dnaA (STAQ_00010): chromosomal replication initiator protein DnaA [K02313]
STAQ_20910: replicative DNA helicase [K02314; EC 5.6.2.3]
murG (STAQ_05710): UDP-N-acetylglucosamine--N-acetylmuramyl-(pentapeptide) pyrophosphoryl-undecaprenol N-acetylglucosamine transferase [K02563; EC 2.4.1.227]
ftsZ (STAQ_05650): cell division protein FtsZ [K03531]
clpX (STAQ_24560): ATP-dependent Clp protease ATP-binding subunit ClpX [K03544]
STAQ_05720: cell division protein FtsW [K03588; EC 2.4.99.28]
STAQ_05670: hypothetical protein [K03589]
ftsA (STAQ_05660): cell division protein FtsA [K03590]
STAQ_24110: zinc metalloprotease [K11749; EC 3.4.24.-]
STAQ_49680: methyltransferase [K13581; EC 2.1.1.72]
STAQ_06790: GcrA cell cycle regulator [K13583]
